One subsystem of EMBL GEMs Caldithrix abyssi DSM 13497 LF13, a genome-scale metabolic model of Caldithrix abyssi DSM 13497 LF13: 5 reactions and 4 genes.
The model file names no subsystems; reactions are grouped by the subsystem or pathway that their identifiers have in BiGG, VMH, KEGG or MetaCyc, so a group may be only a fragment of its pathway.

1. Nicotinate-mononucleotide adenylyltransferase, EC 6.3.5.1
   ATP + Deamino-NAD+ + L-Glutamine + H2O -> AMP + L-Glutamate + H+ + NAD+ + Diphosphate  (cytosol)
   Genes: WP_006930104.1

2. Nicotinamide ribonucleotide phosphohydrolase, EC 3.1.3.5
   H2O + NMN -> Phosphate + N Ribosylnicotinamide C11H15N2O5  (cytosol)
   Genes: WP_006927890.1

3. Purine nucleoside phosphorylase, EC 2.4.2.1
   Phosphate + N Ribosylnicotinamide C11H15N2O5 <-> H+ + Nicotinamide + Alpha-D-Ribose 1-phosphate  (cytosol)
   Genes: WP_006927442.1 or WP_006929687.1

4. Nucleotide phosphatase, EC 2.4.2.1
   H+ + Nicotinate + Alpha-D-Ribose 1-phosphate -> Phosphate + Nicotinate D-ribonucleoside  (cytosol)
   Genes: WP_006929687.1

5. Nicotinate D-ribonucleotide synthase (ATP), EC 2.7.1.173
   ATP + Nicotinate D-ribonucleoside -> ADP + H+ + Nicotinate D-ribonucleotide  (cytosol)
   Genes: WP_006927890.1

Genes: WP_006930104.1, WP_006927890.1, WP_006929687.1, WP_006927442.1

Subsystem: NAD Metabolism